Target: Rasal2
Organism: Mus musculus (translated from human by orthology)
Identifier: E9PW37

Regulation collected from pathway and interaction resources:
Prkaa1 (5'-AMP-activated protein kinase catalytic subunit alpha-1) acts on Rasal2 [PhosphoSite; PMID 33563064]
E2f4 (Transcription factor E2F4) regulates transcription of Rasal2 [HTRIdb; PMID 17531812]
Foxp3 (Forkhead box protein P3) regulates transcription of Rasal2 [HTRIdb; PMID 20554955]
Binding partners, no direction known: Mcc [HINT, HuRI, SPIKE; PMID 17353931, 33961781, 17145710]; Nfkbib [CancerCellMap, HINT, HPRD, NetPath, SPIKE, Wang; PMID 14743216, 33961781, 17145710]; Ywhag [DOMINO, HINT, HPRD, IntAct, SPIKE; PMID 15324660, 17353931, 33961781, 35271311, 36931259, 17145710]